GDP-alpha-D-mannose biosynthesis in Furnarius figulus

Class: Nucleotide-sugar biosynthesis. Proteins placed by automatic annotation (unreviewed entries).

Sub-pathway: alpha-D-mannose 1-phosphate from D-fructose 6-phosphate
Step 1 of 2: mannose-6-phosphate isomerase (EC 5.3.1.8). Genes: Mpi (FURFIG_R09064, A0A7K5AP57)
  D-mannose 6-phosphate = D-fructose 6-phosphate [RHEA:12356]
Step 2 of 2: phosphomannomutase (EC 5.4.2.8). Genes: Pmm2 (FURFIG_R14004, A0A7K5AL22), Pmm1 (FURFIG_R13530, A0A7K5AUJ4)
  alpha-D-mannose 1-phosphate = D-mannose 6-phosphate [RHEA:11140]

Not placed at a step:
Other members. Genes: Gmppb (FURFIG_R04763, A0A7K5AKY1)
